L-histidine biosynthesis in Lactococcus termiticola

Class: Amino-acid biosynthesis. Proteins placed by automatic annotation (unreviewed entries).

Sub-pathway: L-histidine from 5-phospho-alpha-D-ribose 1-diphosphate
Step 8 of 9: histidinol-phosphatase (EC 3.1.3.15). Genes: NtB2_01362 (A0A2R5HGT6)
  L-histidinol phosphate + H2O = L-histidinol + phosphate [RHEA:14465]
